YL32 (AGStecher/OMM12-Resource): pyrimidine deoxyribonucleotide phosphorylation
Organism: Enterocloster clostridioformis
14 reactions and 1 gene.

1. ATP:2'-deoxy-5-hydroxymethylcytidine-5'-diphosphate phosphotransferase (rxn00107_c0), EC 2.7.4.6
   ATP + 2'-Deoxy-5-hydroxymethylcytidine-5'-diphosphate <=> ADP + 2'-Deoxy-5-hydroxymethylcytidine-5'-triphosphate  (cytosol)
   Genes: QQR02996_1

2. ATP:UDP phosphotransferase (rxn00117_c0), EC 2.7.4.6
   ATP + UDP <=> ADP + UTP  (cytosol)
   Genes: QQR02996_1

3. ATP:GDP phosphotransferase (rxn00237_c0), EC 2.7.4.6
   ATP + GDP <=> ADP + GTP  (cytosol)
   Genes: QQR02996_1

4. ATP:nucleoside-diphosphate phosphotransferase (rxn00238_c0), EC 2.7.4.6
   ATP + NDP <=> ADP + NTP  (cytosol)
   Genes: QQR02996_1

5. ATP:CDP phosphotransferase (rxn00409_c0), EC 2.7.4.6
   ATP + CDP <=> ADP + CTP  (cytosol)
   Genes: QQR02996_1

6. ATP:IDP phosphotransferase (rxn00515_c0), EC 2.7.4.6
   ATP + IDP <=> ADP + ITP  (cytosol)
   Genes: QQR02996_1

7. ATP:dADP phosphotransferase (rxn00839_c0), EC 2.7.4.6
   ATP + dADP <=> ADP + dATP  (cytosol)
   Genes: QQR02996_1

8. ATP:dGDP phosphotransferase (rxn01353_c0), EC 2.7.4.6
   ATP + dGDP <=> ADP + dGTP  (cytosol)
   Genes: QQR02996_1

9. ATP:dTMP phosphotransferase (rxn01513_c0), EC 2.7.4.12, 2.7.4.13, 2.7.4.9
   H+ + ATP + dTMP <=> ADP + dTDP  (cytosol)

10. ATP:dTDP phosphotransferase (rxn01512_c0), EC 2.7.4.6
   ATP + dTDP <=> ADP + TTP  (cytosol)
   Genes: QQR02996_1

11. ATP:dUMP phosphotransferase (rxn01517_c0), EC 2.7.4.12, 2.7.4.13, 2.7.4.9
   H+ + ATP + dUMP <=> ADP + dUDP  (cytosol)

12. ATP:dUDP phosphotransferase (rxn01678_c0), EC 2.7.4.6
   ATP + dUDP <=> ADP + dUTP  (cytosol)
   Genes: QQR02996_1

13. ATP:dCDP phosphotransferase (rxn01673_c0), EC 2.7.4.6
   ATP + dCDP <=> ADP + dCTP  (cytosol)
   Genes: QQR02996_1

14. ATP:dIDP phosphotransferase (rxn02517_c0), EC 2.7.4.6
   ATP + dIDP <=> ADP + dITP  (cytosol)
   Genes: QQR02996_1